Organism: Spirosoma taeanense. Proteins placed by automatic annotation (unreviewed entries).

Sub-pathway: 2-amino-4-hydroxy-6-hydroxymethyl-7,8-dihydropteridine diphosphate from 7,8-dihydroneopterin triphosphate
Step 3 of 4: dihydroneopterin aldolase (EC 4.1.2.25). Genes: folB (HNV11_02625, A0A6M5Y4L9)
  7,8-dihydroneopterin = 6-hydroxymethyl-7,8-dihydropterin + glycolaldehyde [RHEA:10540]

Sub-pathway: 5,6,7,8-tetrahydrofolate from 7,8-dihydrofolate
Step 1 of 1: dihydrofolate reductase (EC 1.5.1.3). Genes: HNV11_05110 (A0A6M5Y5R0)
  (6S)-5,6,7,8-tetrahydrofolate + NADP(+) = 7,8-dihydrofolate + NADPH + H(+) [RHEA:15009]

Not placed at a step:
Other members. Genes: folK (HNV11_01080, A0A6M5Y4P4)

Pathway: tetrahydrofolate biosynthesis (cofactor biosynthesis) in Spirosoma taeanense.
